One subsystem of EMBL GEMs Nitriliruptor alkaliphilus DSM 45188, a genome-scale metabolic model of Nitriliruptor alkaliphilus DSM 45188: 5 reactions and 3 genes.
The model file names no subsystems; reactions are grouped by the subsystem or pathway that their identifiers have in BiGG, VMH, KEGG or MetaCyc, so a group may be only a fragment of its pathway.

reaction | equation | compartment | EC | gene rule | PMID
4 hydroxyphenylacetate 3 monooxygenase FADH2 | FADH2 + O2 + 4-Hydroxyphenylacetate => FAD + H2O + 3-4-Dihydroxyphenylacetate | cytosol | 1.14.14.9 | WP_083441867.1 | -
3 4 dihydroxyphenylacetate 2 3 dioxygenase | O2 + 3-4-Dihydroxyphenylacetate => H+ + 2-Hydroxy-5-carboxymethylmuconate-Semialdehyde | cytosol | 1.13.11.15 | - | -
4 carboxy 2 hydroxymuconate 6 semialdehyde dehydrogenase | H2O + NAD+ + 2-Hydroxy-5-carboxymethylmuconate-Semialdehyde => 2 H+ + NADH + 5-Carboxymethyl-2-hydroxymuconate | cytosol | 1.2.1.60 | WP_083441238.1 | -
4 hydroxyphenylacetate 3 monooxygenase nadh | H+ + NADH + O2 + 4-Hydroxyphenylacetate => H2O + NAD+ + 3-4-Dihydroxyphenylacetate | cytosol | 1.14.14.9 | WP_083441867.1 | -
5 carboxy 2 oxohept 3 enedioate decarboxylation | H+ + 5-Carboxy-2-oxohept-3-enedioate => CO2 + 2-Hydroxyhepta-2-4-dienedioate | cytosol | - | WP_052664834.1 | -

Subsystem: 4 hydroxyphenylacetate catabolism